Pentose phosphate pathway in Parachlamydia acanthamoebae UV-7

Class: Carbohydrate degradation. Proteins placed by automatic annotation (unreviewed entries).

Sub-pathway: D-ribose 5-phosphate from D-ribulose 5-phosphate (non-oxidative stage)
Step 1 of 1: ribose-5-phosphate isomerase (EC 5.3.1.6). Genes: rpiA (PUV_13140, F8KWT0)
  aldehydo-D-ribose 5-phosphate = D-ribulose 5-phosphate [RHEA:14657]

Sub-pathway: D-glyceraldehyde 3-phosphate and beta-D-fructose 6-phosphate from D-ribose 5-phosphate and D-xylulose 5-phosphate (non-oxidative stage)
Step 2 of 3: transaldolase (EC 2.2.1.2). Genes: tal (PUV_23690, F8KXK5)
  D-sedoheptulose 7-phosphate + D-glyceraldehyde 3-phosphate = D-erythrose 4-phosphate + beta-D-fructose 6-phosphate [RHEA:17053]

Sub-pathway: D-ribulose 5-phosphate from D-glucose 6-phosphate (oxidative stage)
Step 1 of 3: glucose-6-phosphate dehydrogenase (NADP(+)) (EC 1.1.1.49); glucose-6-phosphate dehydrogenase [NAD(P)(+)] (EC 1.1.1.363). Genes: zwf (PUV_16310, F8L055)
  D-glucose 6-phosphate + NADP(+) = 6-phospho-D-glucono-1,5-lactone + NADPH + H(+) [RHEA:15841]
Step 2 of 3: 6-phosphogluconolactonase (EC 3.1.1.31). Genes: pgl (PUV_16330, F8L057)
  6-phospho-D-glucono-1,5-lactone + H2O = 6-phospho-D-gluconate + H(+) [RHEA:12556]
Step 3 of 3: phosphogluconate dehydrogenase (NADP(+)-dependent, decarboxylating) (EC 1.1.1.44). Genes: pGD (PUV_19740, F8L105)
  6-phospho-D-gluconate + NADP(+) = D-ribulose 5-phosphate + CO2 + NADPH [RHEA:10116]
